# Galactose metabolism - Mytilus californianus (California mussel)
KEGG pathway mcaf00052
Organism: Mytilus californianus (California mussel) (Eukaryotes > Animals > other Protostomes > Mollusks)
Derived from the reference map by orthology, which does not show that the pathway is active here.
Class: Metabolism > Carbohydrate metabolism

Galactose degradation, Leloir pathway, galactose => alpha-D-glucose-1P (module M00632, complete in this genome):
1. D-Galactose <=> alpha-D-Galactose (R10619, EC 5.1.3.3). Catalysed by aldose 1-epimerase: 127698292, 127698745, 127738083.
2. alpha-D-Galactose => alpha-D-Galactose 1-phosphate. ATP + alpha-D-Galactose <=> ADP + alpha-D-Galactose 1-phosphate (R01092, EC 2.7.1.6). Catalysed by galactokinase: 127707725, 127707731.
3. alpha-D-Galactose 1-phosphate + UDP-glucose <=> UDP-alpha-D-galactose + D-Glucose 1-phosphate. UDP-glucose + alpha-D-Galactose 1-phosphate <=> D-Glucose 1-phosphate + UDP-alpha-D-galactose (R00955, EC 2.7.7.12). Catalysed by UDPglucose--hexose-1-phosphate uridylyltransferase: 127734874.
4. UDP-alpha-D-galactose <=> UDP-glucose. UDP-glucose <=> UDP-alpha-D-galactose (R00291, EC 5.1.3.2). Catalysed by UDP-glucose 4-epimerase: 127712433, 127712591.

Further reactions:
D-Galactose <=> Galactitol. D-Galactose + NADH + H+ <=> Galactitol + NAD+ (R01093, EC 1.1.1.21). Catalysed by aldehyde reductase: 127699062, 127705877, 127705879, 127726816.
D-Galactose <=> Galactitol. D-Galactose + NADPH + H+ <=> Galactitol + NADP+ (R01095, EC 1.1.1.21). Catalysed by aldehyde reductase: 127699062, 127705877, 127705879, 127726816.
UDP-alpha-D-galactose => Lactose. UDP-alpha-D-galactose + D-Glucose <=> UDP + Lactose (R00503, EC 2.4.1.22). Catalysed by beta-1,4-galactosyltransferase 1: 127702162.
Lactose => alpha-D-Glucose + D-Galactose. Lactose + H2O <=> alpha-D-Glucose + D-Galactose (R01678, EC 3.2.1.108, 3.2.1.23). Catalysed by lactase-phlorizin hydrolase: 127712470, 127712489; beta-galactosidase: 127728455.
alpha-D-Glucose <=> alpha-D-Glucose 6-phosphate. ATP + alpha-D-Glucose <=> ADP + alpha-D-Glucose 6-phosphate (R01786, EC 2.7.1.1). Catalysed by hexokinase: 127725676, 127735482, 127735484.
alpha-D-Galactosyl-(1->3)-1D-myo-inositol <=> D-Galactose + myo-Inositol. alpha-D-Galactosyl-(1->3)-1D-myo-inositol + H2O <=> myo-Inositol + D-Galactose (R01194, EC 3.2.1.22). Catalysed by alpha-galactosidase: 127719467.
Raffinose => Sucrose. Raffinose + H2O <=> D-Galactose + Sucrose (R01103, EC 3.2.1.22). Catalysed by alpha-galactosidase: 127719467.
Sucrose => D-Glucose + D-Fructose. Sucrose + H2O <=> D-Fructose + D-Glucose (R00801, EC 3.2.1.20). Catalysed by maltase-glucoamylase: 127728081; lysosomal alpha-glucosidase: 127699987, 127702881.
Melibiose => D-Galactose + D-Glucose. Melibiose + H2O <=> D-Galactose + D-Glucose (R01101, EC 3.2.1.22). Catalysed by alpha-galactosidase: 127719467.
Stachyose => D-Galactose + Raffinose. Stachyose + H2O <=> Raffinose + D-Galactose (R03634, EC 3.2.1.22). Catalysed by alpha-galactosidase: 127719467.
D-Gal alpha 1->6D-Gal alpha 1->6D-Glucose => Melibiose + D-Galactose. D-Gal alpha 1->6D-Gal alpha 1->6D-Glucose + H2O <=> D-Galactose + Melibiose (R05549, EC 3.2.1.22). Catalysed by alpha-galactosidase: 127719467.
D-Glucose 1-phosphate <=> UDP-glucose. UTP + D-Glucose 1-phosphate <=> Diphosphate + UDP-glucose (R00289, EC 2.7.7.9). Catalysed by UTP--glucose-1-phosphate uridylyltransferase: 127698661.
D-Glucose 1-phosphate <=> alpha-D-Glucose 6-phosphate (R00959, EC 5.4.2.2). Catalysed by phosphoglucomutase: 127737604; phosphoglucomutase / phosphopentomutase: 127736673.
3-beta-D-Galactosyl-sn-glycerol <=> Glycerol + D-Galactose. 3-beta-D-Galactosyl-sn-glycerol + H2O <=> D-Galactose + Glycerol (R01104, EC 3.2.1.22). Catalysed by alpha-galactosidase: 127719467.
Epimelibiose <=> D-Mannose + D-Galactose. Epimelibiose + H2O <=> D-Mannose + D-Galactose (R01329, EC 3.2.1.22). Catalysed by alpha-galactosidase: 127719467.
Melibiitol <=> D-Sorbitol + D-Galactose. Melibiitol + H2O <=> D-Sorbitol + D-Galactose (R02926, EC 3.2.1.22). Catalysed by alpha-galactosidase: 127719467.

Compounds on the reference map, across all species:
UDP-glucose; D-Glucose; UDP-alpha-D-galactose; D-Fructose 6-phosphate; Sucrose; D-Fructose; D-Glucose 1-phosphate; Glycerone phosphate; Glycerol; D-Glyceraldehyde 3-phosphate; D-Galactose; myo-Inositol; D-Mannose; Lactose; alpha-D-Glucose; alpha-D-Galactose 1-phosphate; Raffinose; D-Glyceraldehyde; alpha-D-Glucose 6-phosphate; D-Sorbitol; D-Tagatose; D-Galactonate; alpha-D-Galactose; D-Tagatose 6-phosphate; D-Galactose 6-phosphate; N-Acetyl-D-galactosamine; 2-Dehydro-3-deoxy-D-galactonate; alpha-D-Galactosyl-(1->3)-1D-myo-inositol; 2-Dehydro-3-deoxy-6-phospho-D-galactonate; Stachyose; Galactitol; D-Galactosamine; D-Galactono-1,5-lactone; D-Galactono-1,4-lactone; UDP-alpha-D-galactofuranose; D-Tagatose 1,6-bisphosphate; Lactose 6'-phosphate; Melibiitol; Epimelibiose; 3-beta-D-Galactosyl-sn-glycerol; Melibiose; D-Gal alpha 1->6D-Gal alpha 1->6D-Glucose; Galactan; Galactitol 1-phosphate; N-Acetyl-D-galactosamine 6-phosphate; D-Galactosamine 6-phosphate

Modules complete in this genome:
Galactose degradation, Leloir pathway, galactose => alpha-D-glucose-1P (M00632)
UDP-Gal biosynthesis, Gal => UDP-Gal (M00554)

Related pathways:
Glycolysis / Gluconeogenesis; Pentose phosphate pathway; Pentose and glucuronate interconversions; Fructose and mannose metabolism; Amino sugar and nucleotide sugar metabolism
